# Mycolic acid biosynthesis - Demequina sediminis
KEGG pathway dss00074
Organism: Demequina sediminis (Prokaryotes > Bacteria > Actinomycetota > Demequina)
Projected from a reference pathway through KEGG orthologs, so not all of it need apply to this organism.
Only part of this genome's gene assignments is listed here.
Class: Metabolism > Lipid metabolism

Mycolic acids are alpha-alkyl, beta-hydroxy long-chain fatty acids, which are essential components of the cell walls of mycobacteria and related bacteria such as Nocardia and Rhodococcus. The structures of mycolic acids are composed of a meromycolic chain and an alpha-branch. Functional groups and carbon chain lengths vary depending on the genus, species and strain levels of bacteria. Corynebacteria also synthesize mycolic acids, called corynomycolic acids, which are shorter and less modified than mycobacterial mycolic acids. In mycobacteria, the biosynthetic pathway starts with de novo synthesis and elongation of fatty acids by FAS I and FAS II, respectively. FAS II products undergo further elongation, desaturation and modification to produce meromycolic acids, while carboxylation of very-long-chain acyl-CoA further elongated by FAS I yields carboxyacyl-CoA (alpha-branch). Mycolic beta-ketoester formed by condensation of the activated meromycolic chain and the carboxylated acyl chain, upon reduction, leads to the mature mycolate, TMM (trehalose monomycolate). Mycolyltransferase (Ag85) then catalyzes the transfer of a mycolate from TMM to the cell wall arabinogalactan and to other TMMs to form mAGP and TDM (trehalose dimycolate), respectively.

Reactions:
Long-chain trans-2-enoyl-[acyl-carrier protein] => Long-chain acyl-[acyl-carrier protein]. Long-chain acyl-[acyl-carrier protein] + NAD+ <=> Long-chain trans-2-enoyl-[acyl-carrier protein] + NADH + H+ (R13261, EC 1.3.1.118). Catalysed by meromycolic acid enoyl-[acyl-carrier protein] reductase: GCM25873_10170.
Very-long-chain trans-2-enoyl-[acyl-carrier protein] => Very-long-chain acyl-[acyl-carrier protein]. Very-long-chain acyl-[acyl-carrier protein] + NAD+ <=> Very-long-chain trans-2-enoyl-[acyl-carrier protein] + NADH + H+ (R13265, EC 1.3.1.118). Catalysed by meromycolic acid enoyl-[acyl-carrier protein] reductase: GCM25873_10170.
Ultra-long-chain mono-unsaturated trans-2-enoyl-[acyl-carrier protein] => Ultra-long-chain mono-unsaturated acyl-[acyl-carrier protein]. Ultra-long-chain mono-unsaturated acyl-[acyl-carrier protein] + NAD+ <=> Ultra-long-chain mono-unsaturated trans-2-enoyl-[acyl-carrier protein] + NADH + H+ (R13269, EC 1.3.1.118). Catalysed by meromycolic acid enoyl-[acyl-carrier protein] reductase: GCM25873_10170.
Ultra-long-chain di-unsaturated trans-2-enoyl-[acyl-carrier protein] => Ultra-long-chain di-unsaturated acyl-[acyl-carrier protein]. Ultra-long-chain di-unsaturated acyl-[acyl-carrier protein] + NAD+ <=> Ultra-long-chain di-unsaturated trans-2-enoyl-[acyl-carrier protein] + NADH + H+ (R13273, EC 1.3.1.118). Catalysed by meromycolic acid enoyl-[acyl-carrier protein] reductase: GCM25873_10170.
Apo-[acyl-carrier protein] => Acyl-carrier protein. CoA + Apo-[acyl-carrier protein] <=> Adenosine 3',5'-bisphosphate + Acyl-carrier protein (R01625, EC 2.7.8.7). Catalysed by holo-[acyl-carrier protein] synthase: acpS (GCM25873_26640).
